A KEGG organism pathway
Organism: Lentisphaerae bacterium WC36 (Prokaryotes > Bacteria > Lentisphaerota > unclassified Lentisphaerota)
The steps and any description are KEGG's general ones. This genome's genes are matched to them by orthology.
Only part of this genome's gene assignments is listed here.

## Reactions
* UDP-N-acetyl-alpha-D-glucosamine => UDP-N-acetyl-3-(1-carboxyvinyl)-D-glucosamine. Phosphoenolpyruvate + UDP-N-acetyl-alpha-D-glucosamine <=> UDP-N-acetyl-3-(1-carboxyvinyl)-D-glucosamine + Orthophosphate (R00660, EC 2.5.1.7). Catalysed by UDP-N-acetylglucosamine 1-carboxyvinyltransferase: murA (LJT99_05855).
* UDP-N-acetylmuramoyl-L-alanine => UDP-N-acetylmuramoyl-L-alanyl-D-glutamate. ATP + UDP-N-acetylmuramoyl-L-alanine + D-Glutamate <=> ADP + Orthophosphate + UDP-N-acetylmuramoyl-L-alanyl-D-glutamate (R02783, EC 6.3.2.9). Catalysed by UDP-N-acetylmuramoylalanine--D-glutamate ligase: murD (LJT99_06770).
* UDP-N-acetylmuramoyl-L-alanyl-gamma-D-glutamyl-L-lysine + D-Alanyl-D-alanine => UDPMurNAc(oyl-L-Ala-D-gamma-Glu-L-Lys-D-Ala-D-Ala). ATP + UDP-N-acetylmuramoyl-L-alanyl-gamma-D-glutamyl-L-lysine + D-Alanyl-D-alanine <=> ADP + Orthophosphate + UDPMurNAc(oyl-L-Ala-D-gamma-Glu-L-Lys-D-Ala-D-Ala) (R04573, EC 6.3.2.10). Catalysed by UDP-N-acetylmuramoyl-tripeptide--D-alanyl-D-alanine ligase: murF (LJT99_12100).
* UDPMurNAc(oyl-L-Ala-D-gamma-Glu-L-Lys-D-Ala-D-Ala) + di-trans,poly-cis-Undecaprenyl phosphate => MurAc(oyl-L-Ala-D-gamma-Glu-L-Lys-D-Ala-D-Ala)-diphospho-undecaprenol. UDPMurNAc(oyl-L-Ala-D-gamma-Glu-L-Lys-D-Ala-D-Ala) + di-trans,poly-cis-Undecaprenyl phosphate <=> UMP + MurAc(oyl-L-Ala-D-gamma-Glu-L-Lys-D-Ala-D-Ala)-diphospho-undecaprenol (R05629, EC 2.7.8.13). Catalysed by phospho-N-acetylmuramoyl-pentapeptide-transferase: mraY (LJT99_08830).
* UDP-N-acetylmuramoyl-L-alanyl-gamma-D-glutamyl-meso-2,6-diaminopimelate + D-Alanyl-D-alanine => UDP-N-acetylmuramoyl-L-alanyl-D-glutamyl-6-carboxy-L-lysyl-D-alanyl-D-alanine. ATP + UDP-N-acetylmuramoyl-L-alanyl-gamma-D-glutamyl-meso-2,6-diaminopimelate + D-Alanyl-D-alanine <=> ADP + Orthophosphate + UDP-N-acetylmuramoyl-L-alanyl-D-glutamyl-6-carboxy-L-lysyl-D-alanyl-D-alanine (R04617, EC 6.3.2.10). Catalysed by UDP-N-acetylmuramoyl-tripeptide--D-alanyl-D-alanine ligase: murF.
* UDP-N-acetylmuramoyl-L-alanyl-D-glutamyl-6-carboxy-L-lysyl-D-alanyl-D-alanine + di-trans,poly-cis-Undecaprenyl phosphate => Undecaprenyl-diphospho-N-acetylmuramoyl-L-alanyl-D-glutamyl-meso-2,6-diaminopimeloyl-D-alanyl-D-alanine. UDP-N-acetylmuramoyl-L-alanyl-D-glutamyl-6-carboxy-L-lysyl-D-alanyl-D-alanine + di-trans,poly-cis-Undecaprenyl phosphate <=> UMP + Undecaprenyl-diphospho-N-acetylmuramoyl-L-alanyl-D-glutamyl-meso-2,6-diaminopimeloyl-D-alanyl-D-alanine (R05630, EC 2.7.8.13). Catalysed by phospho-N-acetylmuramoyl-pentapeptide-transferase: mraY.
* trans,trans-Farnesyl diphosphate => di-trans,poly-cis-Undecaprenyl diphosphate. trans,trans-Farnesyl diphosphate + 8 Isopentenyl diphosphate <=> di-trans,poly-cis-Undecaprenyl diphosphate + 8 Diphosphate (R06447, EC 2.5.1.31). Catalysed by undecaprenyl diphosphate synthase: uppS (LJT99_13455).
* di-trans,poly-cis-Undecaprenyl diphosphate => di-trans,poly-cis-Undecaprenyl phosphate. di-trans,poly-cis-Undecaprenyl diphosphate + H2O <=> di-trans,poly-cis-Undecaprenyl phosphate + Orthophosphate (R05627, EC 3.6.1.27). Catalysed by undecaprenyl-diphosphatase: LJT99_05110.

## Other genes on the map
* LJT99_16010: FtsW/RodA/SpoVE family cell cycle protein [K03588; EC 2.4.99.28]
* rodA (LJT99_07425): peptidoglycan glycosyltransferase [K05837; EC 2.4.99.28]

This pathway is Peptidoglycan biosynthesis - Lentisphaerae bacterium WC36.
KEGG pathway lbac00550
Class: Metabolism > Glycan biosynthesis and metabolism

Peptidoglycan is a macromolecule made of long aminosugar strands cross-linked by short peptides. It forms the cell wall in bacteria surrounding the cytoplasmic membrane. The glycan strands are typically comprised of repeating N-acetylglucosamine (GlcNAc) and N-acetylmuramic acid (MurNAc) disaccharides. Each MurNAc is linked to a peptide of three to five amino acid residues. Disaccharide subunits are first assembled on the cytoplasmic side of the bacterial membrane on a polyisoprenoid anchor (lipid I and II). Polymerization of disaccharide subunits by transglycosylases and cross-linking of glycan strands by transpeptidases occur on the other side of the membrane. Bacterial cell wall biosynthesis inhibitors form a major class of antibiotics.
